3-deoxy-D-manno-octulosonate biosynthesis in Anaeromyxobacter diazotrophicus

Class: Carbohydrate biosynthesis. Proteins placed by automatic annotation (unreviewed entries).

Sub-pathway: 3-deoxy-D-manno-octulosonate from D-ribulose 5-phosphate
Step 2 of 3: 3-deoxy-8-phosphooctulonate synthase (EC 2.5.1.55). Genes: kdsA1 (AMYX_22430, A0A7I9VM73)
  D-arabinose 5-phosphate + phosphoenolpyruvate + H2O = 3-deoxy-alpha-D-manno-2-octulosonate-8-phosphate + phosphate [RHEA:14053]
